A KEGG organism pathway
Organism: Paraprevotella clara (Prokaryotes > Bacteria > Bacteroidota > Paraprevotella)
Derived from the reference map by orthology, which does not show that the pathway is active here.

## Interactions and regulation (reference wiring, genes placed by orthology)
* Key: -> activation, -| inhibition, => induced expression, =| repressed expression, --- binding, -+- dissociation, ..> indirect effect, -/- lost interaction, ... state change.
* Molybdate is linked to PC1C4_24170 [modF] (relation type not given)
* Lipoprotein is linked to the complex of lolD + PC1C4_03320 [lolC_E_F]/PC1C4_19370 [lolC_E_F] (relation type not given)
* Lipopolysaccharide is linked to the complex of PC1C4_00860 [lptB] + PC1C4_22700 [lptG] + PC1C4_09710 [lptF] (relation type not given)
* Phospholipid is linked to the complex of PC1C4_00880 [mlaF] + PC1C4_00870 [mlaE] + PC1C4_30330 [mlaD] (relation type not given)
* Zinc cation is linked to the complex of PC1C4_06300 [znuC] + PC1C4_10370 [znuB] + PC1C4_06290 [znuA] (relation type not given)

## Genes
* PC1C4_24170: molybdenum ABC transporter ATP-binding protein [K05776]
* PC1C4_30330: mammalian cell entry protein [K02067]
* PC1C4_00870: ABC transporter permease [K02066]
* PC1C4_00880: ABC transporter ATP-binding protein [K02065]
* PC1C4_06290: zinc ABC transporter substrate-binding protein [K09815]
* PC1C4_10370: zinc ABC transporter permease [K09816]
* PC1C4_06300: zinc ABC transporter ATP-binding protein [K09817; EC 7.2.2.20]
* PC1C4_03320: membrane protein [K09808]
* PC1C4_19370: ABC transporter permease [K09808]
* lolD (PC1C4_09560): lipoprotein-releasing system ATP-binding protein LolD [K09810; EC 7.6.2.-]
* PC1C4_09710: membrane protein [K07091]
* PC1C4_22700: membrane protein [K11720]
* PC1C4_00860: ABC transporter ATP-binding protein [K06861; EC 7.5.2.5]
* PC1C4_06540: cell division protein FtsX [K09811]
* PC1C4_24220: phosphonate ABC transporter ATP-binding protein [K09812]
* PC1C4_20350: ABC transporter ATP-binding protein [K14699; EC 7.-.-.-]
* PC1C4_05030: ABC transporter ATP-binding protein [K11085; EC 7.5.2.6]

This pathway is ABC transporters - Paraprevotella clara.
KEGG pathway pclr02010
Class: Environmental Information Processing > Membrane transport
